Organism: Setaria italica
Source: MapMan bin assignment (PLAZA 5.0)

Component (3):
Seita.2G267300, Seita.6G224500, Seita.9G096000

Component (9):
Seita.6G179400, Seita.9G417300, Seita.2G010600, Seita.4G083200, Seita.2G401900, Seita.1G333000, Seita.2G226600, Seita.5G470100, Seita.9G388800

MapMan bin: Vesicle trafficking > ER export trafficking > protein cargo receptor activities > P24 GPI-anchor protein cargo receptor complex
Identifier: 22.1.2.1
Parent bin: Vesicle trafficking > ER export trafficking > protein cargo receptor activities
Child terms with annotated genes: Vesicle trafficking > ER export trafficking > protein cargo receptor activities > P24 GPI-anchor protein cargo receptor complex > component p24-beta (3); Vesicle trafficking > ER export trafficking > protein cargo receptor activities > P24 GPI-anchor protein cargo receptor complex > component p24-delta (9)
